Coenzyme metabolism > iron-sulfur cluster assembly machinery > plastidial SUF system > assembly phase > redox-dependent maturation factor (SUF-E1/BolA1)
Manihot esculenta, MapMan bin assignment (MapMan store resource 540)

Identifier: 7.11.1.1.5
Parent bin: Coenzyme metabolism > iron-sulfur cluster assembly machinery > plastidial SUF system > assembly phase

Genes assigned to this bin (2):
- LOC110610458 (protein BOLA1, chloroplastic)
- LOC110615298 (sufE-like protein 1, chloroplastic/mitochondrial)
